# FANhyb_icon20555500_s.1.g00001.1 targets (part 3 of 3)

Organism: Fragaria x ananassa
Source: PlantRegMap
Method: promoter scan with the factor's binding motif, no further support

Genes with the motif in their promoter, continued:
FANhyb_icon14610557_s.1.g00001.1, FANhyb_rscf00001165.1.g00002.1, FANhyb_icon00066053_a.1.g00001.1, FANhyb_rscf00007196.1.g00001.1, FANhyb_icon00025387_a.1.g00001.1, FANhyb_rscf00001141.1.g00004.1, FANhyb_icon00000742_a.1.g00001.1, FANhyb_icon18652181_o.1.g00001.1, FANhyb_rscf00000040.1.g00025.1, FANhyb_rscf00001187.1.g00006.1, FANhyb_rscf00000390.1.g00007.1, FANhyb_rscf00001970.1.g00001.1, FANhyb_icon00013644_a.1.g00001.1, FANhyb_icon00027653_a.1.g00001.1, FANhyb_rscf00000054.1.g00022.1, FANhyb_icon00019940_a.1.g00001.1, FANhyb_icon16277591_s.1.g00001.1, FANhyb_icon15913134_s.1.g00001.1, FANhyb_rscf00000791.1.g00002.1, FANhyb_rscf00000015.1.g00017.1, FANhyb_icon00060575_a.1.g00001.1, FANhyb_rscf00000300.1.g00004.1, FANhyb_rscf00002090.1.g00002.1, FANhyb_rscf00002200.1.g00001.1, FANhyb_rscf00000020.1.g00012.1,
FANhyb_icon19778603_s.1.g00001.1, FANhyb_icon00008268_a.1.g00001.1, FANhyb_rscf00000004.1.g00023.1, FANhyb_rscf00003440.1.g00001.1, FANhyb_icon00001797_a.1.g00001.1, FANhyb_icon00006309_a.1.g00001.1, FANhyb_rscf00002874.1.g00001.1, FANhyb_rscf00000041.1.g00005.1, FANhyb_icon19815259_s.1.g00001.1, FANhyb_iscf00050316_s.1.g00001.1, FANhyb_icon18692261_s.1.g00001.1, FANhyb_rscf00000053.1.g00020.1, FANhyb_icon00010223_a.1.g00001.1, FANhyb_icon00018357_a.1.g00001.1, FANhyb_rscf00000607.1.g00004.1, FANhyb_icon18268155_s.1.g00001.1, FANhyb_rscf00000244.1.g00002.1, FANhyb_rscf00000336.1.g00005.1, FANhyb_icon00033217_a.1.g00001.1, FANhyb_rscf00002949.1.g00002.1, FANhyb_rscf00003403.1.g00002.1, FANhyb_icon00001162_a.1.g00001.1, FANhyb_icon19900063_s.1.g00001.1, FANhyb_icon00059039_a.1.g00001.1, FANhyb_icon15342179_r.1.g00001.1,
FANhyb_rscf00000530.1.g00011.1, FANhyb_icon13968697_s.1.g00001.1, FANhyb_icon19182953_s.1.g00001.1, FANhyb_icon00044749_a.1.g00001.1, FANhyb_rscf00001004.1.g00004.1, FANhyb_icon17450492_o.1.g00001.1, FANhyb_rscf00000228.1.g00004.1, FANhyb_rscf00002123.1.g00002.1, FANhyb_icon18695523_r.1.g00001.1, FANhyb_rscf00000022.1.g00011.1, FANhyb_icon00048013_a.1.g00001.1, FANhyb_rscf00003067.1.g00001.1, FANhyb_rscf00001025.1.g00005.1, FANhyb_icon00054487_a.1.g00001.1, FANhyb_rscf00002295.1.g00001.1, FANhyb_icon19236909_r.1.g00001.1, FANhyb_icon00031667_a.1.g00001.1, FANhyb_rscf00000306.1.g00009.1, FANhyb_icon00009699_a.1.g00001.1, FANhyb_icon00023990_a.1.g00001.1, FANhyb_icon16924052_s.1.g00001.1, FANhyb_icon00012861_a.1.g00001.1, FANhyb_rscf00000171.1.g00005.1, FANhyb_icon00061660_a.1.g00001.1, FANhyb_icon00011052_a.1.g00001.1,
FANhyb_icon18109383_o.1.g00001.1, FANhyb_icon16083657_o.1.g00001.1, FANhyb_icon19792711_s.1.g00001.1, FANhyb_rscf00000579.1.g00006.1, FANhyb_icon16427577_o.1.g00001.1, FANhyb_icon18059783_o.1.g00001.1, FANhyb_icon17259548_o.1.g00001.1, FANhyb_icon00000800_a.1.g00001.1, FANhyb_icon00012477_a.1.g00001.1, FANhyb_icon19773383_s.1.g00001.1, FANhyb_icon00004171_a.1.g00001.1, FANhyb_rscf00000483.1.g00005.1, FANhyb_rscf00000569.1.g00003.1, FANhyb_icon00017347_a.1.g00001.1, FANhyb_icon18179649_s.1.g00001.1, FANhyb_rscf00000293.1.g00008.1, FANhyb_rscf00001976.1.g00002.1, FANhyb_icon00000148_a.1.g00001.1, FANhyb_icon17230726_o.1.g00001.1, FANhyb_icon19995579_s.1.g00001.1, FANhyb_rscf00000822.1.g00002.1, FANhyb_icon16272611_s.1.g00001.1, FANhyb_icon18382817_o.1.g00001.1, FANhyb_rscf00007054.1.g00001.1, FANhyb_rscf00001065.1.g00006.1,
FANhyb_icon00000171_a.1.g00001.1, FANhyb_icon18145113_s.1.g00001.1, FANhyb_icon15200255_o.1.g00001.1, FANhyb_icon17766475_o.1.g00001.1, FANhyb_rscf00000214.1.g00012.1, FANhyb_rscf00000297.1.g00010.1, FANhyb_icon00024908_a.1.g00001.1, FANhyb_icon20675638_s.1.g00001.1, FANhyb_icon16781579_s.1.g00001.1, FANhyb_icon00024383_a.1.g00001.1, FANhyb_rscf00003060.1.g00001.1, FANhyb_icon00004107_a.1.g00001.1, FANhyb_icon17957561_s.1.g00001.1, FANhyb_icon00036252_a.1.g00001.1, FANhyb_rscf00001100.1.g00003.1, FANhyb_icon00021790_a.1.g00001.1, FANhyb_rscf00000173.1.g00014.1, FANhyb_icon18019929_s.1.g00001.1, FANhyb_icon00050943_a.1.g00001.1, FANhyb_icon18464961_o.1.g00001.1, FANhyb_rscf00000528.1.g00003.1, FANhyb_icon00030326_a.1.g00001.1, FANhyb_icon17130821_s.1.g00001.1, FANhyb_rscf00005475.1.g00001.1, FANhyb_rscf00000222.1.g00004.1,
FANhyb_rscf00000294.1.g00009.1, FANhyb_icon18257557_s.1.g00001.1, FANhyb_icon00025323_a.1.g00001.1, FANhyb_rscf00000024.1.g00021.1, FANhyb_icon00001141_a.1.g00001.1, FANhyb_icon18527085_o.1.g00001.1, FANhyb_icon00043079_a.1.g00001.1, FANhyb_icon15275053_o.1.g00001.1, FANhyb_rscf00000814.1.g00007.1, FANhyb_icon17215944_o.1.g00001.1, FANhyb_icon00013820_a.1.g00001.1, FANhyb_icon00056394_a.1.g00001.1, FANhyb_icon00024892_a.1.g00001.1, FANhyb_icon00034433_a.1.g00001.1, FANhyb_rscf00007174.1.g00001.1, FANhyb_rscf00000267.1.g00007.1, FANhyb_icon15410183_s.1.g00001.1, FANhyb_icon19234573_s.1.g00001.1, FANhyb_icon00013105_a.1.g00001.1, FANhyb_rscf00000048.1.g00005.1, FANhyb_rscf00000358.1.g00005.1, FANhyb_icon00004880_a.1.g00001.1, FANhyb_icon19873559_s.1.g00001.1, FANhyb_icon18608319_s.1.g00001.1, FANhyb_icon18877537_s.1.g00001.1,
FANhyb_iscf00012217_s.1.g00001.1, FANhyb_icon18016935_s.1.g00001.1, FANhyb_icon17390402_r.1.g00001.1, FANhyb_icon18759625_o.1.g00001.1, FANhyb_icon00006642_a.1.g00001.1, FANhyb_icon00002449_a.1.g00001.1, FANhyb_icon00034987_a.1.g00001.1, FANhyb_icon00027142_a.1.g00001.1, FANhyb_icon18734897_o.1.g00001.1, FANhyb_icon19344819_s.1.g00001.1, FANhyb_icon00012372_a.1.g00001.1, FANhyb_rscf00001740.1.g00001.1, FANhyb_rscf00000583.1.g00003.1, FANhyb_icon00055807_a.1.g00001.1, FANhyb_rscf00000094.1.g00019.1, FANhyb_icon00021328_a.1.g00001.1, FANhyb_icon00056046_a.1.g00001.1, FANhyb_rscf00000611.1.g00001.1, FANhyb_icon16139253_o.1.g00001.1, FANhyb_rscf00004229.1.g00001.1, FANhyb_rscf00000742.1.g00001.1, FANhyb_rscf00000216.1.g00017.1, FANhyb_icon20637044_s.1.g00001.1, FANhyb_rscf00001017.1.g00004.1, FANhyb_icon16886158_s.1.g00001.1,
FANhyb_rscf00000511.1.g00004.1, FANhyb_icon18136377_s.1.g00001.1, FANhyb_icon00037938_a.1.g00001.1, FANhyb_rscf00004909.1.g00001.1, FANhyb_icon00009120_a.1.g00001.1, FANhyb_icon00000253_a.1.g00001.1, FANhyb_icon19014429_s.1.g00001.1, FANhyb_icon00005983_a.1.g00001.1, FANhyb_icon19059533_s.1.g00001.1, FANhyb_icon19062215_o.1.g00001.1, FANhyb_rscf00000494.1.g00001.1, FANhyb_rscf00000039.1.g00016.1, FANhyb_icon00004621_a.1.g00001.1, FANhyb_rscf00000478.1.g00009.1, FANhyb_icon13752037_r.1.g00001.1, FANhyb_rscf00002536.1.g00002.1, FANhyb_rscf00005286.1.g00001.1, FANhyb_icon00036172_a.1.g00001.1, FANhyb_icon00015779_a.1.g00001.1, FANhyb_icon18423811_s.1.g00001.1, FANhyb_rscf00000573.1.g00009.1, FANhyb_icon17268884_s.1.g00001.1, FANhyb_icon00020341_a.1.g00001.1, FANhyb_rscf00000211.1.g00008.1, FANhyb_icon00054963_a.1.g00001.1,
FANhyb_icon17771401_o.1.g00001.1, FANhyb_icon00022969_a.1.g00001.1, FANhyb_icon16718859_o.1.g00001.1, FANhyb_rscf00000052.1.g00024.1, FANhyb_rscf00001648.1.g00003.1, FANhyb_iscf00282973_s.1.g00001.1, FANhyb_rscf00001782.1.g00001.1, FANhyb_icon17719543_s.1.g00001.1, FANhyb_icon19101761_s.1.g00001.1, FANhyb_icon16490885_o.1.g00001.1, FANhyb_icon15498452_o.1.g00001.1, FANhyb_rscf00000509.1.g00008.1, FANhyb_rscf00000020.1.g00007.1, FANhyb_rscf00000070.1.g00019.1, FANhyb_icon18743551_s.1.g00001.1, FANhyb_icon00063054_a.1.g00001.1, FANhyb_icon17503760_o.1.g00001.1, FANhyb_icon17974793_o.1.g00001.1, FANhyb_icon00007658_a.1.g00001.1, FANhyb_icon00000070_a.1.g00001.1, FANhyb_icon00039030_a.1.g00001.1, FANhyb_iscf00231206_s.1.g00001.1, FANhyb_icon16496915_s.1.g00001.1, FANhyb_icon00014126_a.1.g00001.1, FANhyb_rscf00001238.1.g00003.1,
FANhyb_icon20150611_s.1.g00001.1, FANhyb_icon20289989_s.1.g00001.1, FANhyb_rscf00003659.1.g00001.1, FANhyb_icon00051094_a.1.g00001.1, FANhyb_icon16543763_o.1.g00001.1, FANhyb_icon00002186_a.1.g00001.1, FANhyb_rscf00002873.1.g00002.1, FANhyb_icon16283687_o.1.g00001.1, FANhyb_icon00005887_a.1.g00001.1, FANhyb_icon00046877_a.1.g00001.1, FANhyb_icon19735815_s.1.g00001.1, FANhyb_rscf00000187.1.g00015.1, FANhyb_rscf00000594.1.g00006.1, FANhyb_rscf00000657.1.g00007.1, FANhyb_iscf00093529_s.1.g00001.1, FANhyb_rscf00001482.1.g00003.1, FANhyb_icon00012439_a.1.g00001.1, FANhyb_rscf00005200.1.g00001.1, FANhyb_iscf00086858_2_s.1.g00001.1, FANhyb_rscf00000968.1.g00002.1, FANhyb_rscf00000469.1.g00007.1, FANhyb_icon00036657_a.1.g00001.1, FANhyb_icon00005012_a.1.g00001.1, FANhyb_rscf00001289.1.g00001.1, FANhyb_icon18524093_o.1.g00001.1,
FANhyb_icon00028060_a.1.g00001.1, FANhyb_icon00035043_a.1.g00001.1, FANhyb_icon00048445_a.1.g00001.1, FANhyb_icon14769687_s.1.g00001.1, FANhyb_icon00057601_a.1.g00001.1, FANhyb_rscf00000005.1.g00004.1, FANhyb_icon00028477_a.1.g00001.1, FANhyb_icon00009446_a.1.g00001.1, FANhyb_icon00009760_a.1.g00001.1, FANhyb_rscf00000904.1.g00003.1, FANhyb_icon14623275_s.1.g00001.1, FANhyb_icon19578759_s.1.g00001.1, FANhyb_icon15990013_r.1.g00001.1, FANhyb_icon00029721_a.1.g00001.1, FANhyb_icon15052689_s.1.g00001.1, FANhyb_rscf00004319.1.g00001.1, FANhyb_icon00045921_a.1.g00001.1, FANhyb_rscf00000222.1.g00013.1, FANhyb_icon15833986_o.1.g00001.1, FANhyb_icon19424797_s.1.g00001.1, FANhyb_icon18089107_o.1.g00001.1, FANhyb_rscf00000079.1.g00013.1, FANhyb_icon16191981_o.1.g00001.1, FANhyb_icon00041777_a.1.g00001.1, FANhyb_icon00052087_a.1.g00001.1,
FANhyb_rscf00001053.1.g00006.1, FANhyb_icon17902563_s.1.g00001.1, FANhyb_icon00026483_a.1.g00001.1, FANhyb_rscf00000800.1.g00007.1, FANhyb_icon14050297_r.1.g00001.1, FANhyb_icon16658919_r.1.g00001.1, FANhyb_rscf00000232.1.g00007.1, FANhyb_icon16156655_o.1.g00001.1, FANhyb_rscf00000905.1.g00002.1, FANhyb_icon00003357_a.1.g00001.1, FANhyb_icon00034860_a.1.g00001.1, FANhyb_icon17467678_o.1.g00001.1, FANhyb_rscf00000213.1.g00006.1, FANhyb_icon00052593_a.1.g00001.1, FANhyb_icon20440521_s.1.g00001.1, FANhyb_rscf00003344.1.g00001.1, FANhyb_icon00030429_a.1.g00001.1, FANhyb_icon19870881_s.1.g00001.1, FANhyb_icon19027257_s.1.g00001.1, FANhyb_rscf00001246.1.g00002.1, FANhyb_rscf00000434.1.g00010.1, FANhyb_icon00043127_a.1.g00001.1, FANhyb_icon18669175_o.1.g00001.1, FANhyb_icon17302476_s.1.g00001.1, FANhyb_rscf00001827.1.g00002.1,
FANhyb_icon19228269_o.1.g00001.1, FANhyb_icon00041488_a.1.g00001.1, FANhyb_icon18660369_s.1.g00001.1, FANhyb_rscf00000650.1.g00001.1, FANhyb_rscf00002614.1.g00002.1, FANhyb_icon17408080_s.1.g00001.1, FANhyb_rscf00007393.1.g00001.1, FANhyb_icon00013356_a.1.g00001.1, FANhyb_icon19205573_s.1.g00001.1, FANhyb_icon15936502_s.1.g00001.1, FANhyb_rscf00000053.1.g00023.1, FANhyb_rscf00007195.1.g00001.1, FANhyb_icon00045666_a.1.g00001.1, FANhyb_icon15376073_s.1.g00001.1, FANhyb_icon00032247_a.1.g00001.1, FANhyb_icon00026233_a.1.g00001.1, FANhyb_rscf00000234.1.g00012.1, FANhyb_icon18539875_o.1.g00001.1, FANhyb_icon17202062_o.1.g00001.1, FANhyb_icon00052594_a.1.g00001.1, FANhyb_icon00052510_a.1.g00001.1, FANhyb_rscf00007482.1.g00001.1, FANhyb_rscf00000164.1.g00018.1, FANhyb_rscf00000509.1.g00007.1, FANhyb_icon00020765_a.1.g00001.1,
FANhyb_icon00016615_a.1.g00001.1, FANhyb_icon18827403_s.1.g00001.1, FANhyb_icon00028264_a.1.g00001.1, FANhyb_rscf00005561.1.g00001.1, FANhyb_rscf00000844.1.g00006.1, FANhyb_icon16788475_s.1.g00001.1, FANhyb_icon00000300_a.1.g00001.1, FANhyb_rscf00001837.1.g00001.1, FANhyb_icon20132849_s.1.g00001.1, FANhyb_rscf00000802.1.g00002.1, FANhyb_rscf00001783.1.g00001.1, FANhyb_icon18313049_s.1.g00001.1, FANhyb_rscf00001977.1.g00001.1, FANhyb_icon17591909_s.1.g00001.1, FANhyb_icon00038570_a.1.g00001.1, FANhyb_rscf00000257.1.g00005.1, FANhyb_icon00055649_a.1.g00001.1, FANhyb_rscf00002606.1.g00001.1, FANhyb_icon00003992_a.1.g00001.1, FANhyb_rscf00000018.1.g00005.1, FANhyb_icon00000057_a.1.g00001.1, FANhyb_rscf00004655.1.g00001.1, FANhyb_rscf00000475.1.g00004.1, FANhyb_rscf00000103.1.g00014.1, FANhyb_icon18686081_s.1.g00001.1,
FANhyb_rscf00001246.1.g00003.1, FANhyb_icon00005390_a.1.g00001.1, FANhyb_icon15761668_s.1.g00001.1, FANhyb_rscf00000062.1.g00022.1, FANhyb_icon17158237_s.1.g00001.1, FANhyb_rscf00002029.1.g00002.1, FANhyb_icon20007557_s.1.g00001.1, FANhyb_icon20126689_s.1.g00001.1, FANhyb_rscf00000025.1.g00023.1, FANhyb_icon00061390_a.1.g00001.1, FANhyb_icon00013571_a.1.g00001.1, FANhyb_rscf00000284.1.g00006.1, FANhyb_rscf00000907.1.g00003.1, FANhyb_rscf00005023.1.g00001.1, FANhyb_icon00028149_a.1.g00001.1, FANhyb_icon00009096_a.1.g00001.1, FANhyb_rscf00005576.1.g00002.1, FANhyb_icon18190395_s.1.g00001.1, FANhyb_rscf00007279.1.g00001.1, FANhyb_icon00001366_a.1.g00001.1, FANhyb_icon00038110_a.1.g00001.1, FANhyb_icon17910349_o.1.g00001.1, FANhyb_rscf00000202.1.g00003.1, FANhyb_rscf00000297.1.g00004.1, FANhyb_icon00003402_a.1.g00001.1,
FANhyb_icon18874735_s.1.g00001.1, FANhyb_rscf00000092.1.g00015.1, FANhyb_icon00009307_a.1.g00001.1, FANhyb_icon00041608_a.1.g00001.1, FANhyb_icon20027521_s.1.g00001.1, FANhyb_rscf00005717.1.g00001.1, FANhyb_icon00038266_a.1.g00001.1, FANhyb_rscf00002024.1.g00002.1, FANhyb_icon18980751_s.1.g00001.1, FANhyb_icon16398609_s.1.g00001.1, FANhyb_rscf00000876.1.g00004.1, FANhyb_icon19205715_s.1.g00001.1, FANhyb_icon00003190_a.1.g00001.1, FANhyb_icon00030795_a.1.g00001.1, FANhyb_rscf00001882.1.g00002.1, FANhyb_rscf00000066.1.g00006.1, FANhyb_icon00026740_a.1.g00001.1, FANhyb_rscf00003357.1.g00001.1, FANhyb_icon16050831_o.1.g00001.1, FANhyb_icon00064217_a.1.g00001.1, FANhyb_icon14172319_r.1.g00001.1, FANhyb_rscf00000907.1.g00002.1, FANhyb_icon18956705_s.1.g00001.1, FANhyb_icon00034048_a.1.g00001.1, FANhyb_rscf00006618.1.g00001.1,
FANhyb_icon16917274_o.1.g00001.1, FANhyb_rscf00000549.1.g00013.1, FANhyb_rscf00000655.1.g00006.1, FANhyb_iscf00061202_s.1.g00001.1, FANhyb_icon00011322_a.1.g00001.1, FANhyb_icon17757681_s.1.g00001.1, FANhyb_rscf00002732.1.g00001.1, FANhyb_icon15401765_s.1.g00001.1, FANhyb_rscf00001286.1.g00001.1, FANhyb_rscf00000620.1.g00002.1, FANhyb_icon20545122_s.1.g00001.1, FANhyb_rscf00000666.1.g00004.1, FANhyb_icon00024891_a.1.g00001.1, FANhyb_icon00025975_a.1.g00001.1, FANhyb_icon18174637_o.1.g00001.1, FANhyb_icon00009997_a.1.g00001.1, FANhyb_icon00008623_a.1.g00001.1, FANhyb_icon19635085_s.1.g00001.1, FANhyb_iscf00360727_s.1.g00001.1, FANhyb_rscf00004908.1.g00001.1, FANhyb_icon00047389_a.1.g00001.1, FANhyb_rscf00000088.1.g00012.1, FANhyb_icon00013153_a.1.g00001.1, FANhyb_icon00053704_a.1.g00001.1, FANhyb_icon00010705_a.1.g00001.1,
FANhyb_icon19480219_s.1.g00001.1, FANhyb_icon19139801_s.1.g00001.1, FANhyb_icon00001729_a.1.g00001.1, FANhyb_rscf00000063.1.g00023.1, FANhyb_rscf00002171.1.g00002.1, FANhyb_icon17861805_s.1.g00001.1, FANhyb_rscf00000707.1.g00002.1, FANhyb_icon19322607_o.1.g00001.1, FANhyb_icon19600037_s.1.g00001.1, FANhyb_rscf00000740.1.g00001.1, FANhyb_icon00039539_a.1.g00001.1, FANhyb_rscf00002291.1.g00001.1, FANhyb_rscf00006284.1.g00001.1, FANhyb_icon00043788_a.1.g00001.1, FANhyb_rscf00001449.1.g00002.1, FANhyb_icon18471741_s.1.g00001.1, FANhyb_rscf00001699.1.g00001.1, FANhyb_icon19752781_s.1.g00001.1, FANhyb_icon17988273_s.1.g00001.1, FANhyb_icon00014361_a.1.g00001.1, FANhyb_icon14001339_r.1.g00001.1, FANhyb_icon00041397_a.1.g00001.1, FANhyb_icon16292595_s.1.g00001.1, FANhyb_icon20190673_s.1.g00001.1, FANhyb_rscf00000092.1.g00002.1,
FANhyb_icon18525227_o.1.g00001.1, FANhyb_icon00053990_a.1.g00001.1, FANhyb_icon20235835_s.1.g00001.1, FANhyb_icon00040599_a.1.g00001.1, FANhyb_rscf00003999.1.g00001.1, FANhyb_icon19587177_s.1.g00001.1, FANhyb_rscf00000158.1.g00003.1, FANhyb_icon00000043_a.1.g00001.1, FANhyb_rscf00000934.1.g00003.1, FANhyb_icon00004126_a.1.g00001.1, FANhyb_rscf00005947.1.g00001.1, FANhyb_icon00036034_a.1.g00001.1, FANhyb_icon17697755_o.1.g00001.1, FANhyb_rscf00002898.1.g00001.1, FANhyb_icon00013011_a.1.g00001.1, FANhyb_rscf00007098.1.g00001.1, FANhyb_rscf00000048.1.g00002.1, FANhyb_rscf00000687.1.g00003.1, FANhyb_rscf00007447.1.g00001.1, FANhyb_rscf00002279.1.g00002.1, FANhyb_rscf00000415.1.g00009.1, FANhyb_rscf00004208.1.g00001.1, FANhyb_icon00010054_a.1.g00001.1, FANhyb_rscf00002829.1.g00002.1, FANhyb_icon17788059_o.1.g00001.1,
FANhyb_icon15567706_s.1.g00001.1, FANhyb_icon00022545_a.1.g00001.1, FANhyb_icon17128425_s.1.g00001.1, FANhyb_icon00043515_a.1.g00001.1, FANhyb_rscf00004703.1.g00001.1, FANhyb_rscf00000480.1.g00001.1, FANhyb_icon00004433_a.1.g00001.1, FANhyb_icon18143367_s.1.g00001.1, FANhyb_rscf00000083.1.g00006.1, FANhyb_rscf00000285.1.g00009.1, FANhyb_icon00036383_a.1.g00001.1, FANhyb_icon19874003_s.1.g00001.1, FANhyb_icon00013444_a.1.g00001.1, FANhyb_rscf00006373.1.g00001.1, FANhyb_rscf00000084.1.g00015.1, FANhyb_iscf00273997_s.1.g00001.1, FANhyb_icon18347083_s.1.g00001.1, FANhyb_icon20308447_s.1.g00001.1, FANhyb_rscf00000417.1.g00004.1, FANhyb_icon16731865_o.1.g00001.1, FANhyb_icon00016438_a.1.g00001.1, FANhyb_icon13912103_r.1.g00001.1, FANhyb_icon00014014_a.1.g00001.1, FANhyb_rscf00000575.1.g00001.1, FANhyb_icon18739561_s.1.g00001.1,
FANhyb_icon00038916_a.1.g00001.1, FANhyb_rscf00000117.1.g00012.1, FANhyb_rscf00003801.1.g00001.1, FANhyb_icon00001412_a.1.g00001.1, FANhyb_icon18122189_s.1.g00001.1, FANhyb_rscf00000127.1.g00004.1, FANhyb_icon16951532_s.1.g00001.1, FANhyb_icon00048772_a.1.g00001.1, FANhyb_iscf00336433_s.1.g00001.1, FANhyb_icon16342305_r.1.g00001.1, FANhyb_iscf00075970_r.1.g00001.1, FANhyb_icon18452467_s.1.g00001.1, FANhyb_rscf00004059.1.g00001.1, FANhyb_icon18570335_r.1.g00001.1, FANhyb_rscf00000031.1.g00012.1, FANhyb_icon00035230_a.1.g00001.1, FANhyb_icon00024211_a.1.g00001.1, FANhyb_icon00066139_a.1.g00001.1, FANhyb_rscf00000928.1.g00007.1, FANhyb_rscf00000505.1.g00004.1, FANhyb_icon00007132_a.1.g00001.1, FANhyb_icon19236083_r.1.g00001.1, FANhyb_rscf00000025.1.g00001.1, FANhyb_icon18701295_o.1.g00001.1, FANhyb_rscf00000286.1.g00003.1,
FANhyb_icon00010411_a.1.g00001.1, FANhyb_rscf00001605.1.g00002.1, FANhyb_icon00005035_a.1.g00001.1, FANhyb_rscf00000142.1.g00018.1, FANhyb_icon00039720_a.1.g00001.1, FANhyb_rscf00000266.1.g00010.1, FANhyb_icon00057258_a.1.g00001.1, FANhyb_icon00025249_a.1.g00001.1, FANhyb_icon18148175_s.1.g00001.1, FANhyb_icon00011380_a.1.g00001.1, FANhyb_icon00023885_a.1.g00001.1, FANhyb_rscf00000049.1.g00004.1, FANhyb_icon00044190_a.1.g00001.1, FANhyb_icon14382661_r.1.g00001.1, FANhyb_rscf00000256.1.g00003.1, FANhyb_rscf00000162.1.g00012.1, FANhyb_icon00026950_a.1.g00001.1, FANhyb_rscf00000432.1.g00010.1, FANhyb_icon18708069_s.1.g00001.1, FANhyb_icon16376159_s.1.g00001.1, FANhyb_rscf00000253.1.g00005.1, FANhyb_rscf00000058.1.g00003.1, FANhyb_icon15397869_o.1.g00001.1, FANhyb_icon00002048_a.1.g00001.1, FANhyb_icon00003499_a.1.g00001.1,
FANhyb_rscf00000415.1.g00007.1, FANhyb_rscf00000208.1.g00003.1, FANhyb_icon14490457_s.1.g00001.1, FANhyb_icon17435048_r.1.g00001.1, FANhyb_rscf00000512.1.g00010.1, FANhyb_rscf00000549.1.g00014.1, FANhyb_icon18020269_o.1.g00001.1, FANhyb_icon00024078_a.1.g00001.1, FANhyb_icon00008860_a.1.g00001.1, FANhyb_icon00051125_a.1.g00001.1, FANhyb_icon00065539_a.1.g00001.1, FANhyb_icon15610920_o.1.g00001.1, FANhyb_rscf00004771.1.g00001.1, FANhyb_rscf00000165.1.g00010.1, FANhyb_rscf00000027.1.g00038.1, FANhyb_icon00050361_a.1.g00001.1, FANhyb_icon16375501_s.1.g00001.1, FANhyb_icon00043276_a.1.g00001.1, FANhyb_icon19081403_o.1.g00001.1, FANhyb_rscf00000094.1.g00014.1, FANhyb_icon00022181_a.1.g00001.1, FANhyb_icon20399319_s.1.g00001.1, FANhyb_rscf00000859.1.g00002.1, FANhyb_icon00045012_a.1.g00001.1, FANhyb_rscf00000451.1.g00013.1,
FANhyb_icon00010469_a.1.g00001.1, FANhyb_icon15879778_o.1.g00001.1, FANhyb_icon13621079_r.1.g00001.1, FANhyb_icon15344337_o.1.g00001.1, FANhyb_rscf00000482.1.g00008.1, FANhyb_icon17465192_r.1.g00001.1, FANhyb_icon18978361_s.1.g00001.1, FANhyb_rscf00000643.1.g00002.1, FANhyb_icon00006905_a.1.g00001.1, FANhyb_icon15174187_o.1.g00001.1, FANhyb_rscf00000264.1.g00006.1, FANhyb_icon00046410_a.1.g00001.1, FANhyb_icon20106455_s.1.g00001.1, FANhyb_icon00035817_a.1.g00001.1, FANhyb_icon00002865_a.1.g00001.1, FANhyb_rscf00000335.1.g00012.1, FANhyb_rscf00002317.1.g00001.1, FANhyb_icon19486531_s.1.g00001.1, FANhyb_icon00047273_a.1.g00001.1, FANhyb_rscf00000981.1.g00002.1, FANhyb_icon00025082_a.1.g00001.1, FANhyb_icon16926356_o.1.g00001.1, FANhyb_icon00004252_a.1.g00001.1, FANhyb_rscf00000342.1.g00001.1, FANhyb_icon20053827_s.1.g00001.1,
FANhyb_icon00002594_a.1.g00001.1, FANhyb_icon00032515_a.1.g00001.1, FANhyb_icon17545313_o.1.g00001.1, FANhyb_icon20246613_s.1.g00001.1, FANhyb_icon00019627_a.1.g00001.1, FANhyb_icon16888942_s.1.g00001.1, FANhyb_icon15843860_r.1.g00001.1, FANhyb_icon17479798_s.1.g00001.1, FANhyb_icon00046596_a.1.g00001.1, FANhyb_rscf00000151.1.g00002.1, FANhyb_icon00013354_a.1.g00001.1, FANhyb_rscf00001458.1.g00002.1, FANhyb_icon19212425_s.1.g00001.1, FANhyb_rscf00002429.1.g00001.1, FANhyb_rscf00007586.1.g00001.1, FANhyb_icon00028925_a.1.g00001.1, FANhyb_icon00012833_a.1.g00001.1, FANhyb_rscf00000873.1.g00001.1, FANhyb_icon13871493_s.1.g00001.1, FANhyb_icon00028093_a.1.g00001.1, FANhyb_rscf00000253.1.g00004.1, FANhyb_icon16959794_o.1.g00001.1, FANhyb_icon17723009_o.1.g00001.1, FANhyb_icon00057595_a.1.g00001.1, FANhyb_rscf00000533.1.g00008.1,
FANhyb_rscf00002635.1.g00001.1, FANhyb_icon16318723_s.1.g00001.1, FANhyb_icon00058537_a.1.g00001.1, FANhyb_icon00046565_a.1.g00001.1, FANhyb_rscf00000082.1.g00015.1, FANhyb_rscf00001114.1.g00003.1, FANhyb_icon16187177_r.1.g00001.1, FANhyb_rscf00000006.1.g00015.1, FANhyb_icon00013096_a.1.g00001.1, FANhyb_rscf00003612.1.g00001.1, FANhyb_icon15859092_s.1.g00001.1, FANhyb_rscf00004144.1.g00001.1, FANhyb_icon00008959_a.1.g00001.1, FANhyb_rscf00001612.1.g00005.1, FANhyb_icon00003014_a.1.g00001.1, FANhyb_rscf00005341.1.g00001.1, FANhyb_icon15582722_s.1.g00001.1, FANhyb_icon00020314_a.1.g00001.1, FANhyb_icon00020004_a.1.g00001.1, FANhyb_icon00022632_a.1.g00001.1, FANhyb_rscf00000006.1.g00030.1, FANhyb_icon00012102_a.1.g00001.1, FANhyb_icon00054866_a.1.g00001.1, FANhyb_rscf00000618.1.g00005.1, FANhyb_icon00021370_a.1.g00001.1,
FANhyb_icon00053155_a.1.g00001.1, FANhyb_rscf00000809.1.g00008.1, FANhyb_icon20282639_s.1.g00001.1, FANhyb_rscf00000923.1.g00003.1, FANhyb_icon19898999_s.1.g00001.1, FANhyb_icon00020200_a.1.g00001.1, FANhyb_rscf00000783.1.g00004.1, FANhyb_icon00005178_a.1.g00001.1, FANhyb_icon19530939_s.1.g00001.1, FANhyb_icon16143193_s.1.g00001.1, FANhyb_rscf00006832.1.g00001.1, FANhyb_rscf00001470.1.g00001.1, FANhyb_rscf00000244.1.g00001.1, FANhyb_icon00050646_a.1.g00001.1, FANhyb_rscf00004944.1.g00001.1, FANhyb_rscf00000097.1.g00011.1, FANhyb_icon00047529_a.1.g00001.1, FANhyb_rscf00000107.1.g00017.1, FANhyb_icon18488037_s.1.g00001.1, FANhyb_rscf00000153.1.g00004.1, FANhyb_icon14820327_o.1.g00001.1, FANhyb_rscf00000470.1.g00003.1, FANhyb_rscf00000451.1.g00004.1, FANhyb_rscf00000471.1.g00006.1, FANhyb_icon15935014_o.1.g00001.1,
FANhyb_icon00016799_a.1.g00001.1, FANhyb_icon13533421_s.1.g00001.1, FANhyb_rscf00006462.1.g00001.1, FANhyb_rscf00007515.1.g00001.1, FANhyb_icon20069849_s.1.g00001.1, FANhyb_icon19585509_s.1.g00001.1, FANhyb_icon00011616_a.1.g00001.1, FANhyb_icon00031686_a.1.g00001.1, FANhyb_rscf00000770.1.g00001.1, FANhyb_icon16326099_r.1.g00001.1, FANhyb_rscf00000651.1.g00004.1, FANhyb_icon00001725_a.1.g00001.1, FANhyb_rscf00000224.1.g00010.1, FANhyb_icon00037745_a.1.g00001.1, FANhyb_rscf00002900.1.g00001.1, FANhyb_icon00020861_a.1.g00001.1, FANhyb_icon00032732_a.1.g00001.1, FANhyb_rscf00005357.1.g00001.1, FANhyb_icon00042790_a.1.g00001.1, FANhyb_rscf00000525.1.g00006.1, FANhyb_icon18888963_s.1.g00001.1, FANhyb_rscf00006938.1.g00002.1, FANhyb_icon19900065_s.1.g00001.1, FANhyb_rscf00000596.1.g00001.1, FANhyb_rscf00000082.1.g00008.1,
FANhyb_icon19292025_s.1.g00001.1, FANhyb_icon15871660_o.1.g00001.1, FANhyb_icon18348073_s.1.g00001.1, FANhyb_icon00002276_a.1.g00001.1, FANhyb_icon17696059_o.1.g00001.1, FANhyb_icon00037159_a.1.g00001.1, FANhyb_icon18076351_o.1.g00001.1, FANhyb_rscf00000251.1.g00003.1, FANhyb_icon00052750_a.1.g00001.1, FANhyb_icon18764067_r.1.g00001.1, FANhyb_rscf00000831.1.g00001.1, FANhyb_rscf00000191.1.g00006.1, FANhyb_icon00036140_a.1.g00001.1, FANhyb_icon19750895_s.1.g00001.1, FANhyb_icon00054553_a.1.g00001.1, FANhyb_icon15272415_o.1.g00001.1, FANhyb_icon14036399_o.1.g00001.1, FANhyb_rscf00000909.1.g00006.1, FANhyb_icon20348157_s.1.g00001.1, FANhyb_icon16042195_o.1.g00001.1, FANhyb_icon00034277_a.1.g00001.1, FANhyb_rscf00002198.1.g00002.1, FANhyb_rscf00000310.1.g00002.1, FANhyb_icon14230687_s.1.g00001.1, FANhyb_rscf00000142.1.g00020.1,
FANhyb_rscf00002149.1.g00001.1, FANhyb_icon19788725_s.1.g00001.1, FANhyb_rscf00000410.1.g00008.1, FANhyb_iscf00124619_s.1.g00001.1, FANhyb_icon20403417_s.1.g00001.1, FANhyb_icon00054542_a.1.g00001.1, FANhyb_icon13523235_r.1.g00001.1, FANhyb_icon00047476_a.1.g00001.1, FANhyb_icon16575469_r.1.g00001.1, FANhyb_rscf00001620.1.g00004.1, FANhyb_rscf00006651.1.g00001.1, FANhyb_rscf00002652.1.g00002.1, FANhyb_icon00026536_a.1.g00001.1, FANhyb_icon00041545_a.1.g00001.1, FANhyb_icon15070359_s.1.g00001.1, FANhyb_icon00056766_a.1.g00001.1, FANhyb_icon13873809_r.1.g00001.1, FANhyb_icon19504765_s.1.g00001.1, FANhyb_rscf00005182.1.g00001.1, FANhyb_icon19112951_o.1.g00001.1, FANhyb_icon18177527_o.1.g00001.1, FANhyb_rscf00000003.1.g00015.1, FANhyb_rscf00000505.1.g00003.1, FANhyb_icon00000610_a.1.g00001.1, FANhyb_icon19992207_s.1.g00001.1,
FANhyb_icon00004071_a.1.g00001.1, FANhyb_icon15934968_r.1.g00001.1, FANhyb_icon00021071_a.1.g00001.1, FANhyb_icon18574299_s.1.g00001.1, FANhyb_icon00002706_a.1.g00001.1, FANhyb_rscf00000694.1.g00003.1, FANhyb_icon00027850_a.1.g00001.1, FANhyb_icon00046648_a.1.g00001.1, FANhyb_rscf00000666.1.g00003.1, FANhyb_icon18236073_s.1.g00001.1, FANhyb_iscf00178858_s.1.g00001.1, FANhyb_icon00045386_a.1.g00001.1, FANhyb_icon00044319_a.1.g00001.1, FANhyb_icon14617087_s.1.g00001.1, FANhyb_icon00026527_a.1.g00001.1, FANhyb_icon00001656_a.1.g00001.1, FANhyb_icon00050933_a.1.g00001.1, FANhyb_icon00006307_a.1.g00001.1, FANhyb_icon00000274_a.1.g00001.1, FANhyb_rscf00001294.1.g00001.1, FANhyb_icon00021337_a.1.g00001.1, FANhyb_rscf00004422.1.g00001.1, FANhyb_icon20011689_s.1.g00001.1, FANhyb_rscf00000926.1.g00003.1, FANhyb_icon00061897_a.1.g00001.1,
FANhyb_rscf00005402.1.g00001.1, FANhyb_icon16799731_o.1.g00001.1, FANhyb_icon17617807_o.1.g00001.1, FANhyb_icon00047583_a.1.g00001.1, FANhyb_iscf00008301_s.1.g00001.1, FANhyb_rscf00000046.1.g00017.1, FANhyb_icon00006898_a.1.g00001.1, FANhyb_rscf00007012.1.g00001.1, FANhyb_icon00038337_a.1.g00001.1, FANhyb_icon15821486_s.1.g00001.1, FANhyb_icon00009074_a.1.g00001.1, FANhyb_rscf00000947.1.g00007.1, FANhyb_icon15175059_o.1.g00001.1, FANhyb_iscf00071570_o.1.g00001.1, FANhyb_icon00054218_a.1.g00001.1, FANhyb_iscf00257401_s.1.g00001.1, FANhyb_rscf00000266.1.g00012.1, FANhyb_rscf00000683.1.g00004.1, FANhyb_icon00023365_a.1.g00001.1, FANhyb_icon16346875_o.1.g00001.1, FANhyb_icon19067967_s.1.g00001.1, FANhyb_rscf00004593.1.g00001.1, FANhyb_icon19085949_s.1.g00001.1, FANhyb_icon00005555_a.1.g00001.1, FANhyb_icon00058459_a.1.g00001.1,
FANhyb_rscf00001051.1.g00001.1, FANhyb_icon00007310_a.1.g00001.1, FANhyb_rscf00000389.1.g00009.1, FANhyb_rscf00005030.1.g00001.1, FANhyb_icon18893305_s.1.g00001.1, FANhyb_icon17787791_o.1.g00001.1, FANhyb_icon19328735_s.1.g00001.1, FANhyb_rscf00000089.1.g00014.1, FANhyb_rscf00002076.1.g00002.1, FANhyb_icon18938675_s.1.g00001.1, FANhyb_rscf00000017.1.g00013.1, FANhyb_rscf00000330.1.g00004.1, FANhyb_icon16741185_s.1.g00001.1, FANhyb_rscf00006122.1.g00001.1, FANhyb_icon14427107_r.1.g00001.1, FANhyb_rscf00000916.1.g00003.1, FANhyb_icon16538339_o.1.g00001.1, FANhyb_icon00012914_a.1.g00001.1, FANhyb_icon00008443_a.1.g00001.1, FANhyb_rscf00002883.1.g00001.1, FANhyb_iscf00205279_s.1.g00001.1, FANhyb_rscf00000844.1.g00002.1, FANhyb_icon00053861_a.1.g00001.1, FANhyb_icon15510550_o.1.g00001.1, FANhyb_rscf00000164.1.g00012.1,
FANhyb_rscf00004199.1.g00002.1, FANhyb_icon00003233_a.1.g00001.1, FANhyb_rscf00000004.1.g00021.1, FANhyb_icon15761764_s.1.g00001.1, FANhyb_icon00014045_a.1.g00001.1, FANhyb_rscf00000027.1.g00023.1, FANhyb_icon00026114_a.1.g00001.1, FANhyb_icon00005221_a.1.g00001.1, FANhyb_icon00016522_a.1.g00001.1, FANhyb_icon19822021_s.1.g00001.1, FANhyb_rscf00007320.1.g00001.1, FANhyb_icon00016173_a.1.g00001.1, FANhyb_rscf00000724.1.g00005.1, FANhyb_icon16886156_s.1.g00001.1, FANhyb_icon18137619_s.1.g00001.1, FANhyb_rscf00002297.1.g00001.1, FANhyb_rscf00000016.1.g00022.1, FANhyb_rscf00003460.1.g00001.1, FANhyb_icon00042941_a.1.g00001.1
